Malonyl-CoA biosynthesis in Anopheles dirus

Class: Lipid metabolism. Proteins placed by automatic annotation (unreviewed entries).

Sub-pathway: malonyl-CoA from acetyl-CoA
Step 1 of 1: biotin carboxylase (EC 6.3.4.14); acetyl-CoA carboxylase (EC 6.4.1.2). Genes: ADIR015671 (A0A1Y9H1X3)
  N(6)-biotinyl-L-lysyl-[protein] + hydrogencarbonate + ATP = N(6)-carboxybiotinyl-L-lysyl-[protein] + ADP + phosphate + H(+) [RHEA:13501]
  hydrogencarbonate + acetyl-CoA + ATP = malonyl-CoA + ADP + phosphate + H(+) [RHEA:11308]
